Butanoate metabolism - Komagataeibacter rhaeticus
KEGG pathway kre00650
Organism: Komagataeibacter rhaeticus (Prokaryotes > Bacteria > Alphaproteobacteria > Komagataeibacter)
The steps and any description are KEGG's general ones. This genome's genes are matched to them by orthology.
Class: Metabolism > Carbohydrate metabolism

GABA (gamma-Aminobutyrate) shunt (module M00027, partly present):
1) L-Glutamate => 4-Aminobutanoate. Reaction R00261. No gene is listed for this step.
2) 4-Aminobutanoate <=> Succinate semialdehyde. 4-Aminobutanoate + Pyruvate <=> Succinate semialdehyde + L-Alanine (R10178, EC 2.6.1.96). Catalysed by 4-aminobutyrate---pyruvate transaminase: GWK63_04705.
3) Succinate semialdehyde => Succinate. Succinate semialdehyde + NAD+ + H2O <=> Succinate + NADH + H+ (R00713, EC 1.2.1.16). Catalysed by succinate-semialdehyde dehydrogenase / glutarate-semialdehyde dehydrogenase: GWK63_06115, GWK63_06655, GWK63_07140, GWK63_09640, GWK63_11660, GWK63_11975. Alternatively: Succinate semialdehyde + NADP+ + H2O <=> Succinate + NADPH + H+ (R00714, EC 1.2.1.16, 1.2.1.79). Catalysed by succinate-semialdehyde dehydrogenase / glutarate-semialdehyde dehydrogenase: GWK63_06115, GWK63_06655, GWK63_07140, GWK63_09640, GWK63_11660, GWK63_11975.

Further reactions:
* Succinate <=> Fumarate. Quinone + Succinate <=> Hydroquinone + Fumarate (R02164, EC 1.3.5.1). Catalysed by succinate dehydrogenase flavoprotein subunit: GWK63_00800; succinate dehydrogenase iron-sulfur subunit: GWK63_00795; succinate dehydrogenase cytochrome b subunit: sdhC (GWK63_00810); succinate dehydrogenase membrane anchor subunit: sdhD (GWK63_00805).
* Pyruvate => (S)-2-Acetolactate. (S)-2-Acetolactate + CO2 <=> 2 Pyruvate (R00226, EC 2.2.1.6). Catalysed by acetolactate synthase I/II/III large subunit: alsS (GWK63_12930), ilvB (GWK63_14185); acetolactate synthase I/III small subunit: ilvN (GWK63_14180).
* (S)-2-Acetolactate => (R)-Acetoin. (S)-2-Acetolactate <=> (R)-Acetoin + CO2 (R02948, EC 4.1.1.5). Catalysed by acetolactate decarboxylase: budA (GWK63_12935).
* Succinyl-CoA <=> Succinate. Succinyl-CoA + Acetate <=> Acetyl-CoA + Succinate (R10343, EC 2.8.3.18). Catalysed by succinyl-CoA:acetate CoA-transferase: GWK63_09090.
